Organism: Micromonospora narathiwatensis. Proteins placed by automatic annotation (unreviewed entries).

Sub-pathway: 7,8-dihydroneopterin triphosphate from GTP
Step 1 of 1: GTP cyclohydrolase I (EC 3.5.4.16). Genes: folE (GA0070621_1052, A0A1A8ZA75), folE (GA0070621_4464, A0A1A9A8S0)
  GTP + H2O = 7,8-dihydroneopterin 3'-triphosphate + formate + H(+) [RHEA:17473]

Pathway: 7,8-dihydroneopterin triphosphate biosynthesis (cofactor biosynthesis) in Micromonospora narathiwatensis.
